Galactose metabolism in Coleophoma cylindrospora

Class: Carbohydrate metabolism. Proteins placed by automatic annotation (unreviewed entries).

Member: galactokinase (EC 2.7.1.6). Genes: BP6252_01124 (A0A3D8SS14)
  alpha-D-galactose + ATP = alpha-D-galactose 1-phosphate + ADP + H(+) [RHEA:13553]
Member: UDP-glucose--hexose-1-phosphate uridylyltransferase (EC 2.7.7.12). Genes: BP6252_13587 (A0A3D8Q8M6)
  alpha-D-galactose 1-phosphate + UDP-alpha-D-glucose = alpha-D-glucose 1-phosphate + UDP-alpha-D-galactose [RHEA:13989]
Member: UDP-glucose 4-epimerase (EC 5.1.3.2). Genes: BP6252_08352 (A0A3D8R5K0)
  UDP-alpha-D-glucose = UDP-alpha-D-galactose [RHEA:22168]
